A KEGG organism pathway
Organism: Malassezia restricta (Eukaryotes > Fungi > Basidiomycetes > Malasseziomycetes)
Derived from the reference map by orthology, which does not show that the pathway is active here.

Reaction sequence 1 (genes listed for only part of it):
1. L-Aspartate => Iminoaspartate. Reaction R00481 or R07410 or R07407. No gene is listed for this step.
2. Iminoaspartate => Quinolinate. Reaction R04292. No gene is listed for this step.
3. Quinolinate => Nicotinate D-ribonucleotide. Nicotinate D-ribonucleotide + Diphosphate + CO2 <=> Quinolinate + 5-Phospho-alpha-D-ribose 1-diphosphate (R03348, EC 2.4.2.19). Catalysed by nicotinate-nucleotide pyrophosphorylase (carboxylating): MRET_1847.
4. Nicotinate D-ribonucleotide <=> Deamino-NAD+. ATP + Nicotinate D-ribonucleotide <=> Diphosphate + Deamino-NAD+ (R03005, EC 2.7.7.1, 2.7.7.18). Catalysed by nicotinamide mononucleotide adenylyltransferase: MRET_0263; nicotinamide-nucleotide adenylyltransferase: MRET_3928.
5. Deamino-NAD+ => NAD+. ATP + Deamino-NAD+ + L-Glutamine + H2O <=> AMP + Diphosphate + NAD+ + L-Glutamate (R00257, EC 6.3.5.1). Catalysed by NAD+ synthase (glutamine-hydrolysing): MRET_1974.

Further reactions:
- Succinate semialdehyde => Succinate. Succinate semialdehyde + NAD+ + H2O <=> Succinate + NADH + H+ (R00713, EC 1.2.1.16). Catalysed by succinate-semialdehyde dehydrogenase / glutarate-semialdehyde dehydrogenase: MRET_4081.
- Succinate semialdehyde => Succinate. Succinate semialdehyde + NADP+ + H2O <=> Succinate + NADPH + H+ (R00714, EC 1.2.1.16, 1.2.1.79). Catalysed by succinate-semialdehyde dehydrogenase / glutarate-semialdehyde dehydrogenase: MRET_4081.
- Nicotinate D-ribonucleotide <=> Nicotinate. Nicotinate D-ribonucleotide + Diphosphate + ADP + Orthophosphate <=> Nicotinate + 5-Phospho-alpha-D-ribose 1-diphosphate + ATP + H2O + H+ (R01724, EC 6.3.4.21). Catalysed by nicotinate phosphoribosyltransferase: MRET_2468.
- Nicotinate D-ribonucleotide => Nicotinate D-ribonucleoside. Nicotinate D-ribonucleotide + H2O <=> Nicotinate D-ribonucleoside + Orthophosphate (R03346, EC 3.1.3.5, 3.1.3.-). Catalysed by 5'-nucleotidase: MRET_2336; pyrimidine and pyridine-specific 5'-nucleotidase: MRET_4106.
- Nicotinate D-ribonucleoside => Nicotinate D-ribonucleotide. Nicotinate D-ribonucleotide + ADP <=> Nicotinate D-ribonucleoside + ATP (R03347, EC 2.7.1.173). Catalysed by nicotinamide/nicotinate riboside kinase: MRET_4384.
- Deamino-NAD+ => Nicotinate D-ribonucleotide. Deamino-NAD+ + H2O <=> AMP + Nicotinate D-ribonucleotide (R03004, EC 3.6.1.22). Catalysed by NAD+ diphosphatase: MRET_4386.
- NAD+ => Nicotinamide D-ribonucleotide. NAD+ + H2O <=> AMP + Nicotinamide D-ribonucleotide (R00103, EC 3.6.1.22). Catalysed by NAD+ diphosphatase: MRET_4386.
- Nicotinamide D-ribonucleotide <=> NAD+. ATP + Nicotinamide D-ribonucleotide <=> Diphosphate + NAD+ (R00137, EC 2.7.7.1, 2.7.7.18). Catalysed by nicotinamide mononucleotide adenylyltransferase: MRET_0263; nicotinamide-nucleotide adenylyltransferase: MRET_3928.
- NAD+ => NADP+. ATP + NAD+ <=> ADP + NADP+ (R00104, EC 2.7.1.23). Catalysed by NAD+ kinase: MRET_3075.
- NAD+ => Nicotinamide. NAD+ + Histone N6-acetyl-L-lysine + H2O <=> Nicotinamide + Histone-L-lysine + O-Acetyl-ADP-ribose + H+ (R10633, EC 2.3.1.286). Catalysed by NAD-dependent protein deacetylase sirtuin 2: MRET_1109; NAD-dependent protein deacetylase/lipoamidase sirtuin 4: MRET_3814.
- NAD+ => Nicotinamide. NAD+ + Protein N6-acetyl-L-lysine + H2O <=> Nicotinamide + Protein lysine + O-Acetyl-ADP-ribose + H+ (R10634, EC 2.3.1.286). Catalysed by NAD-dependent protein deacetylase sirtuin 2: MRET_1109; NAD-dependent protein deacetylase/lipoamidase sirtuin 4: MRET_3814.
- Nicotinamide D-ribonucleotide => Nicotinamide-beta-riboside. Nicotinamide D-ribonucleotide + H2O <=> Nicotinamide-beta-riboside + Orthophosphate (R02323, EC 3.1.3.5, 3.1.3.-). Catalysed by 5'-nucleotidase: MRET_2336; pyrimidine and pyridine-specific 5'-nucleotidase: MRET_4106.
- Nicotinamide-beta-riboside => Nicotinamide D-ribonucleotide. ATP + Nicotinamide-beta-riboside <=> ADP + Nicotinamide D-ribonucleotide (R02324, EC 2.7.1.22). Catalysed by nicotinamide/nicotinate riboside kinase: MRET_4384.

The pathway described above: Nicotinate and nicotinamide metabolism - Malassezia restricta
KEGG pathway mrt00760
Class: Metabolism > Metabolism of cofactors and vitamins
